L-aspartate degradation II

Organism: Catharanthus roseus
Source: CroseusCyc enzyme list, placed on PMN pathways by enzyme name (computationally predicted pathway/genome database)

Identifier: MALATE-ASPARTATE-SHUTTLE-PWY
Pathway class: Generation of Precursor Metabolites and Energy
Evidence in the reference record: computational

Summary (from the reference record of this pathway):
In this eukaryotic route of aspartate degradation, aspartate is converted to malate as part of the reversible malate-aspartate shuttle. This pathway spans the mitochondrial and cytoplasmic spaces, transferring reducing equivalents across the mitochondrial membrane. It is one of several shuttle mechanisms used to transfer electrons from cytosolic NADH produced by glycolysis into the mitochondrion, because NADH itself cannot cross the inner mitochondrial membrane. Inside the mitochondrion, NADH can be oxidized by the electron transport chain to produce ATP.

In the cytosolic reactions of this shuttle shown here, oxaloacetate produced by transamination of aspartate is reduced to malate by electrons from NADH. Malate is transported into the mitochondrial matrix via the malate-α-ketoglutarate carrier. There, malate is oxidized by NAD+ back to oxaloacetate, forming NADH. Mitochondrial oxaloacetate (which also does not readily cross the inner mitochondrial membrane) is transaminated to aspartate, which can be transported back to the cytosol via the glutamate-aspartate carrier. In the cytosol, oxaloacetate is regenerated by transamination of aspartate. Because this shuttle is reversible, electrons from NADH are brought into the mitochondrion when the NADH/NAD+ ratio is higher in the cytosol than in the mitochondrial matrix. The malate-aspartate shuttle yields approximately 3 molecules of ATP per molecule of cytosolic NADH [Voet04].

In mammals, this shuttle is found in liver, heart and kidney. The malate-aspartate shuttle may be present in fungi [PMID 14622413]. In plants, however, a malate/oxaloacetate shuttle has been described [PMID 14671011].

In another route of aspartate degradation in eukaryotes and prokaryotes, aspartate is converted to the corresponding keto acid, oxaloacetate (a TCA cycle I (prokaryotic) intermediate), by the transamination reaction shown here (see pathway L-aspartate degradation I). This reversible reaction also biosynthesizes aspartate (see pathway L-aspartate biosynthesis). In addition, aspartate is a precursor for many other compounds including lysine, threonine, methionine and NAD+ (see aspartate superpathway and pathway L-aspartate biosynthesis). In mammals and most land vertebrates, aspartate can also be degraded by entering the urea cycle at the point of citrulline, and is ultimately converted to fumarate (see pathway urea cycle). In prokaryotes, aspartate can be degraded to fumarate by aspartate ammonia-lyase (see pathway L-glutamate degradation II).

Steps:
1. L-aspartate + 2-oxoglutarate <=> oxaloacetate + L-glutamate (EC 2.6.1.1; ASPAMINOTRANS-RXN)
   enzyme: aspartate transaminase, encoded by CRO_116118, CRO_137296, CRO_103937, CRO_126467, CRO_119496, CRO_107879, CRO_113021
2. oxaloacetate + NADH + H+ <=> (S)-malate + NAD+ (EC 1.1.1.37; MALATE-DEH-RXN)
   enzyme: malate dehydrogenase, encoded by CRO_131247, CRO_137227, CRO_127265, CRO_126751, CRO_119619, CRO_119620, CRO_129163, CRO_139213, CRO_110084, CRO_110085, CRO_133466, CRO_117702

Genes (19): CRO_116118, CRO_137296, CRO_103937, CRO_126467, CRO_119496, CRO_107879, CRO_113021, CRO_131247, CRO_137227, CRO_127265, CRO_126751, CRO_119619, CRO_119620, CRO_129163, CRO_139213, CRO_110084, CRO_110085, CRO_133466, CRO_117702
